# Pyrimidine metabolism - Methylacidiphilum caldifontis
KEGG pathway mcao00240
Organism: Methylacidiphilum caldifontis (Prokaryotes > Bacteria > Verrucomicrobiota > Methylacidiphilum)
Genes are placed on KEGG's reference pathway by orthology. The organism may not use every step.
Class: Metabolism > Nucleotide metabolism

## Pyrimidine degradation, uracil => beta-alanine, thymine => 3-aminoisobutanoate (module M00046, complete in this genome)
1. Uracil <=> 5,6-Dihydrouracil. 5,6-Dihydrouracil + NAD+ <=> Uracil + NADH + H+ (R00977, EC 1.3.1.1). Catalysed by dihydropyrimidine dehydrogenase (NAD+) subunit PreT: IT6_03625; dihydropyrimidine dehydrogenase (NAD+) subunit PreA: preA (IT6_03630).
2. 5,6-Dihydrouracil <=> 3-Ureidopropionate. 5,6-Dihydrouracil + H2O <=> 3-Ureidopropionate (R02269, EC 3.5.2.2). Catalysed by dihydropyrimidinase: hydA (IT6_03635).
3. 3-Ureidopropionate => beta-Alanine. 3-Ureidopropionate + H2O <=> beta-Alanine + CO2 + Ammonia (R00905, EC 3.5.1.6). Catalysed by beta-ureidopropionase / N-carbamoyl-L-amino-acid hydrolase: IT6_03640.
4. New starting compound: Thymine <=> (R)-5,6-Dihydrothymine. (R)-5,6-Dihydrothymine + NAD+ <=> Thymine + NADH + H+ (R11026, EC 1.3.1.1). Catalysed by dihydropyrimidine dehydrogenase (NAD+) subunit PreT: IT6_03625; dihydropyrimidine dehydrogenase (NAD+) subunit PreA: preA.
5. (R)-5,6-Dihydrothymine <=> (R)-3-Ureidoisobutyrate. (R)-5,6-Dihydrothymine + H2O <=> (R)-3-Ureidoisobutyrate (R03055, EC 3.5.2.2). Catalysed by dihydropyrimidinase: hydA.
6. (R)-3-Ureidoisobutyrate => (R)-3-Amino-2-methylpropanoate. (R)-3-Ureidoisobutyrate + H2O <=> (R)-3-Amino-2-methylpropanoate + CO2 + Ammonia (R04666, EC 3.5.1.6). Catalysed by beta-ureidopropionase / N-carbamoyl-L-amino-acid hydrolase: IT6_03640.

## De novo pyrimidine biosynthesis, glutamine (+ PRPP) => UMP (module M00051, partly present)
1. L-Glutamine => Carbamoyl phosphate. 2 ATP + L-Glutamine + HCO3- + H2O <=> 2 ADP + Orthophosphate + L-Glutamate + Carbamoyl phosphate (R00575, EC 6.3.5.5). Catalysed by carbamoyl-phosphate synthase large subunit: carB (IT6_04440); carbamoyl-phosphate synthase small subunit: carA (IT6_09715).
2. Carbamoyl phosphate => N-Carbamoyl-L-aspartate. Carbamoyl phosphate + L-Aspartate <=> Orthophosphate + N-Carbamoyl-L-aspartate (R01397, EC 2.1.3.2). Catalysed by aspartate carbamoyltransferase catalytic subunit: IT6_09705.
3. N-Carbamoyl-L-aspartate <=> (S)-Dihydroorotate. (S)-Dihydroorotate + H2O <=> N-Carbamoyl-L-aspartate (R01993, EC 3.5.2.3). Catalysed by dihydroorotase: IT6_09710.
4. (S)-Dihydroorotate <=> Orotate. (S)-Dihydroorotate + Fumarate <=> Orotate + Succinate (R01867, EC 1.3.98.1). Catalysed by dihydroorotate dehydrogenase (fumarate): IT6_06030, IT6_00040. Alternatively: (S)-Dihydroorotate + Quinone <=> Orotate + Hydroquinone (R01868, EC 1.3.5.2). Catalysed by dihydroorotate dehydrogenase: IT6_07025.
5. Orotate + 5-Phospho-alpha-D-ribose 1-diphosphate <=> Orotidine 5'-phosphate. Orotidine 5'-phosphate + Diphosphate <=> Orotate + 5-Phospho-alpha-D-ribose 1-diphosphate (R01870, EC 2.4.2.10). Catalysed by orotate phosphoribosyltransferase: IT6_04315.
6. Orotidine 5'-phosphate => UMP. Orotidine 5'-phosphate <=> UMP + CO2 (R00965, EC 4.1.1.23). Catalysed by orotidine-5'-phosphate decarboxylase: pyrF (IT6_00435).

## Pyrimidine ribonucleotide biosynthesis, UMP => UDP/UTP,CDP/CTP (module M00052, partly present)
1. UMP <=> UDP. ATP + UMP <=> ADP + UDP (R00158, EC 2.7.4.22). Catalysed by uridylate kinase: IT6_08465.
2. UDP <=> UTP. Reaction R00156. No gene is listed for this step.
3. UTP => CTP. ATP + UTP + Ammonia <=> ADP + Orthophosphate + CTP (R00571, EC 6.3.4.2). Catalysed by CTP synthase: IT6_01840. Alternatively: ATP + UTP + L-Glutamine + H2O <=> ADP + Orthophosphate + CTP + L-Glutamate (R00573, EC 6.3.4.2). Catalysed by CTP synthase: IT6_01840.
4. CTP <=> CDP. Reaction R00570. No gene is listed for this step.

## Pyrimidine deoxyribonucleotide biosynthesis, UDP => dTTP (module M00938, partly present)
1. UDP => dUDP. dUDP + Thioredoxin disulfide + H2O <=> Thioredoxin + UDP (R02018, EC 1.17.4.1). Catalysed by ribonucleoside-diphosphate reductase alpha chain: IT6_01345; ribonucleoside-diphosphate reductase beta chain: IT6_01340.
2. dUDP <=> dUTP. Reaction R02331. No gene is listed for this step.
3. dUTP => dUMP. Reaction R02100. No gene is listed for this step.
4. dUMP => dTMP. dUMP + 5,10-Methylenetetrahydrofolate <=> Dihydrofolate + dTMP (R02101, EC 2.1.1.45). Catalysed by thymidylate synthase: IT6_06935.
5. dTMP => dTDP. ATP + dTMP <=> ADP + dTDP (R02094, EC 2.7.4.9). Catalysed by dTMP kinase: tmk (IT6_09175).
6. dTDP <=> dTTP. Reaction R02093. No gene is listed for this step.

## Further reactions
- Uracil => UMP. UMP + Diphosphate <=> Uracil + 5-Phospho-alpha-D-ribose 1-diphosphate (R00966, EC 2.4.2.9). Catalysed by uracil phosphoribosyltransferase: upp (IT6_01205).
- dUMP => dUDP. ATP + dUMP <=> ADP + dUDP (R02098, EC 2.7.4.9). Catalysed by dTMP kinase: tmk.
- dTTP => dTMP. dTTP + H2O <=> dTMP + Diphosphate (R11323, EC 3.6.1.9). Catalysed by nucleoside triphosphate diphosphatase: mazG (IT6_09755).
- UTP => UMP. UTP + H2O <=> UMP + Diphosphate (R00662, EC 3.6.1.9). Catalysed by nucleoside triphosphate diphosphatase: mazG.
- UTP => dUTP. UTP + Formate <=> dUTP + CO2 + H2O (R11635, EC 1.1.98.6). Catalysed by ribonucleoside-triphosphate reductase (formate): IT6_03565.
- CTP => CMP. CTP + H2O <=> CMP + Diphosphate (R00515, EC 3.6.1.9). Catalysed by nucleoside triphosphate diphosphatase: mazG.
- Cytosine => Uracil. Cytosine + H2O <=> Uracil + Ammonia (R00974, EC 3.5.4.1). Catalysed by cytosine/creatinine deaminase: IT6_00605.
- CDP => dCDP. dCDP + Thioredoxin disulfide + H2O <=> Thioredoxin + CDP (R02024, EC 1.17.4.1). Catalysed by ribonucleoside-diphosphate reductase alpha chain: IT6_01345; ribonucleoside-diphosphate reductase beta chain: IT6_01340.
- dCTP => dUTP. dCTP + H2O <=> dUTP + Ammonia (R02325, EC 3.5.4.13). Catalysed by dCTP deaminase: IT6_06825.
- CTP => dCTP. CTP + Formate <=> dCTP + CO2 + H2O (R11636, EC 1.1.98.6). Catalysed by ribonucleoside-triphosphate reductase (formate): IT6_03565.
- 5-Methylcytosine => Thymine. 5-Methylcytosine + H2O <=> Thymine + Ammonia (R01411, EC 3.5.4.1). Catalysed by cytosine/creatinine deaminase: IT6_00605.
- 2',3'-Cyclic UMP => 3'-UMP. 2',3'-Cyclic UMP + H2O <=> 3'-UMP (R03538, EC 3.1.4.16). Catalysed by 2',3'-cyclic-nucleotide 2'-phosphodiesterase: IT6_07590.
- 2',3'-Cyclic CMP => 3'-CMP. 2',3'-Cyclic CMP + H2O <=> 3'-CMP (R03929, EC 3.1.4.16). Catalysed by 2',3'-cyclic-nucleotide 2'-phosphodiesterase: IT6_07590.

## Modules complete in this genome
- Pyrimidine degradation, uracil => beta-alanine, thymine => 3-aminoisobutanoate (M00046)
